Organism: Onchocerca ochengi. Proteins placed by automatic annotation (unreviewed entries).

Member: heparosan-N-sulfate-glucuronate 5-epimerase (EC 5.1.3.17). Genes: NOO_LOCUS6463 (A0A182EEF7)
  [heparosan-N-sulfate](n) = [heparan-N-sulfate](n) [RHEA:20197]
Other members. Genes: NOO_LOCUS1276 (A0A182E006)

Pathway: heparin biosynthesis (glycan metabolism) in Onchocerca ochengi.
